MapMan bin: Multi-process regulation > circadian clock system > morning element regulation > activation factor (TCP20)
Species: Saccharum spontaneum
Database: MapMan bin assignment (PLAZA 5.0)
Identifier: 27.1.5.2
Parent bin: Multi-process regulation > circadian clock system > morning element regulation

Genes assigned to this bin (3):
- Sspon.03G0000230-3D
- Sspon.03G0000230-1A
- Sspon.03G0000230-2B
